Organism: Chryseobacterium flavum. Proteins placed by automatic annotation (unreviewed entries).

Sub-pathway: pyridoxine 5'-phosphate from D-erythrose 4-phosphate
Step 3 of 5: phosphoserine transaminase (EC 2.6.1.52). Genes: serC (DRF59_10390, A0A3D9CLU8)
  O-phospho-L-serine + 2-oxoglutarate = 3-phosphooxypyruvate + L-glutamate [RHEA:14329]
  4-(phosphooxy)-L-threonine + 2-oxoglutarate = (R)-3-hydroxy-2-oxo-4-phosphooxybutanoate + L-glutamate [RHEA:16573]
Step 5 of 5: pyridoxine 5'-phosphate synthase (EC 2.6.99.2). Genes: pdxJ (DRF59_18510, A0A3D9CGT5)
  3-amino-2-oxopropyl phosphate + 1-deoxy-D-xylulose 5-phosphate = pyridoxine 5'-phosphate + phosphate + 2 H2O + H(+) [RHEA:15265]

Pathway: pyridoxine 5'-phosphate biosynthesis (cofactor biosynthesis) in Chryseobacterium flavum.
